Organism: Maritalea mobilis. Proteins placed by automatic annotation (unreviewed entries).

Sub-pathway: (S)-malate from isocitrate
Step 2 of 2: malate synthase (EC 2.3.3.9). Genes: glcB (ATL17_2224, A0A4R6VPP8)
  glyoxylate + acetyl-CoA + H2O = (S)-malate + CoA + H(+) [RHEA:18181]

Pathway: glyoxylate cycle (carbohydrate metabolism) in Maritalea mobilis.
